# Cpsf3
Organism: Mus musculus (translated from human by orthology)
Identifier: Q9QXK7
Protein name: Cleavage and polyadenylation specificity factor subunit 3

Regulation collected from pathway and interaction resources:
1. Cdc73 (Parafibromin) activates Cpsf3 [SPIKE; PMID 19136632]
2. Signalling regulators without a cited paper, each activates Cpsf3: Aaas, Cstf1, Cstf2, Cstf3, Nup153, Nup155, Nup188, Nup205, Nup210, Nup214, Nup35, Nup42, Nup43, Nup50, Nup85, Nup88, Nup93, Nup98, Pabpn1, Pik3c3, Pom121, Rae1, Seh1l, Tpr [Wang]; Nek4 [PhosphoNetworks, Wang]
3. Binding partners, no direction known: Cpsf1 [HINT, Wang; PMID 26496610, 35177536]; Cpsf2 [HINT, Wang; PMID 18688255, 26496610, 32029631, 33961781, 35177536]; Papola [HPRD, Wang; PMID 8302877]; Wwox [DOMINO, SPIKE; PMID 16055720]